A KEGG organism pathway
Organism: Bacillus paramycoides JYZ-SD5 (Prokaryotes > Bacteria > Bacilli > Caryophanales)
The steps and any description are KEGG's general ones. This genome's genes are matched to them by orthology.
Only part of this genome's gene assignments is listed here.

Reaction sequence 1:
Step 1: Dimethylallyl diphosphate + Isopentenyl diphosphate => Geranyl diphosphate. Dimethylallyl diphosphate + Isopentenyl diphosphate <=> Diphosphate + Geranyl diphosphate (R01658, EC 2.5.1.1). Catalysed by geranylgeranyl diphosphate synthase, type II: ispA (AAG068_20980).
Step 2: Geranyl diphosphate + Isopentenyl diphosphate => trans,trans-Farnesyl diphosphate. Geranyl diphosphate + Isopentenyl diphosphate <=> Diphosphate + trans,trans-Farnesyl diphosphate (R02003, EC 2.5.1.10). Catalysed by geranylgeranyl diphosphate synthase, type II: ispA.
Step 3: trans,trans-Farnesyl diphosphate + Isopentenyl diphosphate => Geranylgeranyl diphosphate. trans,trans-Farnesyl diphosphate + Isopentenyl diphosphate <=> Diphosphate + Geranylgeranyl diphosphate (R02061, EC 2.5.1.29). Catalysed by geranylgeranyl diphosphate synthase, type II: ispA.

Name of this pathway: Terpenoid backbone biosynthesis - Bacillus paramycoides JYZ-SD5
KEGG pathway bpay00900
Class: Metabolism > Metabolism of terpenoids and polyketides

Terpenoids, also known as isoprenoids, are a large class of natural products consisting of isoprene (C5) units. There are two biosynthetic pathways, the mevalonate pathway and the non-mevalonate pathway or the MEP/DOXP pathway, for the terpenoid building blocks: isopentenyl diphosphate (IPP) and dimethylallyl diphosphate (DMAPP). The action of prenyltransferases then generates higher-order building blocks: geranyl diphosphate (GPP), farsenyl diphosphate (FPP), and geranylgeranyl diphosphate (GGPP), which are the precursors of monoterpenoids (C10), sesquiterpenoids (C15), and diterpenoids (C20), respectively. Condensation of these building blocks gives rise to the precursors of sterols (C30) and carotenoids (C40). The MEP/DOXP pathway is absent in higher animals and fungi, but in green plants the MEP/DOXP and mevalonate pathways co-exist in separate cellular compartments. The MEP/DOXP pathway, operating in the plastids, is responsible for the formation of essential oil monoterpenes and linalyl acetate, some sesquiterpenes, diterpenes, and carotenoids and phytol. The mevalonate pathway, operating in the cytosol, gives rise to triterpenes, sterols, and most sesquiterpenes.
